A KEGG organism pathway
Organism: Cellvibrio sp. PSBB006 (Prokaryotes > Bacteria > other Gammaproteobacteria > Cellvibrio)
Derived from the reference map by orthology, which does not show that the pathway is active here.

## Reaction sequence 1 (genes listed for only part of it)
Step 1: Sulfur-carrier protein => Adenylyl-[sulfur-carrier protein]. Reaction R07459. No gene is listed for this step.
Step 2: Adenylyl-[sulfur-carrier protein] => Thiocarboxy-[sulfur-carrier protein]. [Enzyme]-S-sulfanylcysteine + Adenylyl-[sulfur-carrier protein] + Reduced acceptor <=> AMP + Thiocarboxy-[sulfur-carrier protein] + [Enzyme]-cysteine + Acceptor (R07461, EC 2.8.1.4). Catalysed by tRNA uracil 4-sulfurtransferase: CBR65_11375.
Step 3: New starting compound: Glycine => Iminoglycine. Glycine + Oxygen <=> Iminoglycine + Hydrogen peroxide (R07463, EC 1.4.3.19). Catalysed by glycine oxidase: CBR65_05505.
Step 4: 1-Deoxy-D-xylulose 5-phosphate + Iminoglycine + Thiocarboxy-[sulfur-carrier protein] => 2-[(2R,5Z)-2-Carboxy-4-methylthiazol-5(2H)-ylidene]ethyl phosphate. 1-Deoxy-D-xylulose 5-phosphate + Iminoglycine + Thiocarboxy-[sulfur-carrier protein] <=> 2-[(2R,5Z)-2-Carboxy-4-methylthiazol-5(2H)-ylidene]ethyl phosphate + Sulfur-carrier protein + 2 H2O (R10247, EC 2.8.1.10). Catalysed by thiazole synthase: CBR65_05515.
Step 5: 2-[(2R,5Z)-2-Carboxy-4-methylthiazol-5(2H)-ylidene]ethyl phosphate => 2-(2-Carboxy-4-methylthiazol-5-yl)ethyl phosphate. Reaction R09977. No gene is listed for this step.
Step 6: New starting compound: Aminoimidazole ribotide => 4-Amino-2-methyl-5-(phosphooxymethyl)pyrimidine. Aminoimidazole ribotide + S-Adenosyl-L-methionine <=> 4-Amino-2-methyl-5-(phosphooxymethyl)pyrimidine + 5'-Deoxyadenosine + L-Methionine + Formate + CO (R03472, EC 4.1.99.17). Catalysed by phosphomethylpyrimidine synthase: CBR65_19175.
Step 7: 4-Amino-2-methyl-5-(phosphooxymethyl)pyrimidine => 4-Amino-5-hydroxymethyl-2-methylpyrimidine diphosphate. ATP + 4-Amino-2-methyl-5-(phosphooxymethyl)pyrimidine <=> ADP + 4-Amino-5-hydroxymethyl-2-methylpyrimidine diphosphate (R04509, EC 2.7.4.7). Catalysed by hydroxymethylpyrimidine/phosphomethylpyrimidine kinase: CBR65_19170.
Step 8: 4-Amino-5-hydroxymethyl-2-methylpyrimidine diphosphate + 2-(2-Carboxy-4-methylthiazol-5-yl)ethyl phosphate => Thiamin monophosphate. 4-Amino-5-hydroxymethyl-2-methylpyrimidine diphosphate + 2-(2-Carboxy-4-methylthiazol-5-yl)ethyl phosphate <=> Thiamin monophosphate + Diphosphate + CO2 (R10712, EC 2.5.1.3). Catalysed by thiamine-phosphate pyrophosphorylase: CBR65_08510.
Step 9: Thiamin monophosphate => Thiamin diphosphate. ATP + Thiamin monophosphate <=> ADP + Thiamin diphosphate (R00617, EC 2.7.4.16). Catalysed by thiamine-monophosphate kinase: CBR65_18645.

## Reaction sequence 2 (genes listed for only part of it)
Step 1: 5-(2-Hydroxyethyl)-4-methylthiazole => 4-Methyl-5-(2-phosphooxyethyl)thiazole. Reaction R04448. No gene is listed for this step.
Step 2: New starting compound: 4-Amino-5-hydroxymethyl-2-methylpyrimidine => 4-Amino-2-methyl-5-(phosphooxymethyl)pyrimidine. ATP + 4-Amino-5-hydroxymethyl-2-methylpyrimidine <=> ADP + 4-Amino-2-methyl-5-(phosphooxymethyl)pyrimidine (R03471, EC 2.7.1.49). Catalysed by hydroxymethylpyrimidine/phosphomethylpyrimidine kinase: CBR65_19170.
Step 3: 4-Amino-2-methyl-5-(phosphooxymethyl)pyrimidine => 4-Amino-5-hydroxymethyl-2-methylpyrimidine diphosphate. Reaction R04509 (CBR65_19170), as in step 7 of reaction sequence 1.
Step 4: 4-Amino-5-hydroxymethyl-2-methylpyrimidine diphosphate + 4-Methyl-5-(2-phosphooxyethyl)thiazole => Thiamin monophosphate. 4-Amino-5-hydroxymethyl-2-methylpyrimidine diphosphate + 4-Methyl-5-(2-phosphooxyethyl)thiazole <=> Diphosphate + Thiamin monophosphate (R03223, EC 2.5.1.3). Catalysed by thiamine-phosphate pyrophosphorylase: CBR65_08510.

## Further reactions
* Thiamin monophosphate => Thiamine. Thiamin monophosphate + H2O <=> Thiamine + Orthophosphate (R02135, EC 3.1.3.100). Catalysed by ribosome biogenesis GTPase / thiamine phosphate phosphatase: CBR65_16490.
* Thiamin diphosphate => Thiamin monophosphate. Thiamin diphosphate + H2O <=> Thiamin monophosphate + Orthophosphate (R00615, EC 3.6.1.-). Catalysed by ribosome biogenesis GTPase / thiamine phosphate phosphatase: CBR65_16490.
* Thiamin diphosphate => Thiamin triphosphate. Thiamin diphosphate + ADP <=> Thiamin triphosphate + AMP (R11319, EC 2.7.4.3). Catalysed by adenylate kinase: CBR65_05440.
* D-Glyceraldehyde 3-phosphate + Pyruvate => 1-Deoxy-D-xylulose 5-phosphate. Pyruvate + D-Glyceraldehyde 3-phosphate <=> 1-Deoxy-D-xylulose 5-phosphate + CO2 (R05636, EC 2.2.1.7). Catalysed by 1-deoxy-D-xylulose-5-phosphate synthase: CBR65_17090.
* [Enzyme]-cysteine + L-Cysteine => [Enzyme]-S-sulfanylcysteine. [Enzyme]-cysteine + L-Cysteine <=> [Enzyme]-S-sulfanylcysteine + L-Alanine (R07460, EC 2.8.1.7). Catalysed by cysteine desulfurase: CBR65_05610.

Name of this pathway: Thiamine metabolism - Cellvibrio sp. PSBB006
KEGG pathway cell00730
Class: Metabolism > Metabolism of cofactors and vitamins
